Organism: Saccharum spontaneum
Source: MapMan bin assignment (PLAZA 5.0)

Genes assigned to this bin (1):
- Sspon.01G0049590-1P

MapMan bin: External stimuli response > temperature > sensing and signalling > temperature sensor protein (CNGC2)
Identifier: 26.4.1.1
Parent bin: External stimuli response > temperature > sensing and signalling
